Organism: secondary endosymbiont of Heteropsylla cubana. Proteins placed by automatic annotation (unreviewed entries).

Sub-pathway: CTP from cytidine
Step 1 of 3: uridine/cytidine kinase (EC 2.7.1.48). Genes: udk (A35E_00531, J3TZ93)
  cytidine + ATP = CMP + ADP + H(+) [RHEA:24674]
  uridine + ATP = UMP + ADP + H(+) [RHEA:16825]

Pathway: CTP biosynthesis via salvage pathway (pyrimidine metabolism) in secondary endosymbiont of Heteropsylla cubana.
